Hydrogen sulfide biosynthesis in Sphingomonas naasensis

Class: Sulfur metabolism. Proteins placed by automatic annotation (unreviewed entries).

Sub-pathway: sulfite from sulfate
Step 1 of 3: sulfate adenylyltransferase (EC 2.7.7.4). Genes: cysD (E5A74_05020, A0A4S1WXY6)
  sulfate + ATP + H(+) = adenosine 5'-phosphosulfate + diphosphate [RHEA:18133]
Step 1 of 3: sulfate adenylyltransferase (EC 2.7.7.4); adenylyl-sulfate kinase (EC 2.7.1.25). Genes: cysN (E5A74_05025, A0A4S1WVR3)
  sulfate + ATP + H(+) = adenosine 5'-phosphosulfate + diphosphate [RHEA:18133]
  adenosine 5'-phosphosulfate + ATP = 3'-phosphoadenylyl sulfate + ADP + H(+) [RHEA:24152]
